# RNA processing > messenger ribonucleoparticle (mRNP) export > TREX/THO mRNP trafficking complex > THO subcomplex > component THOC5

Organism: Triticum turgidum
Source: MapMan bin assignment (PLAZA 5.0)

Genes assigned to this bin (2):
- TRITD6Av1G199300
- TRITD6Bv1G194050

Identifier: 16.10.1.1.4
Parent bin: RNA processing > messenger ribonucleoparticle (mRNP) export > TREX/THO mRNP trafficking complex > THO subcomplex
